One subsystem of 1851429.3 (emmamglass/ProbioticsAndWomensHealth), a genome-scale metabolic model of Christensenella intestinihominis: 4 reactions and 5 genes.
The model file names no subsystems; reactions are grouped by the subsystem or pathway that their identifiers have in BiGG, VMH, KEGG or MetaCyc, so a group may be only a fragment of its pathway.
Identifiers like lgt:E4T54_09890 are KEGG genes, often of other species, which seem to stand in for this genome's matching genes.

1. S-Adenosyl-L-Methionine:Malonyl-Coa O-Methyltransferase, EC 2.1.1.197
   S-Adenosyl-L-methionine + Malonyl-CoA ⇌ Malonyl-CoA methyl ester + S-Adenosyl-homocysteine  (cytosol)
   Genes: lgt:E4T54_09890 or vcz:VAB027_1795

2. 7,8-Diaminononanoate:carbon-dioxide cyclo-ligase, EC 6.3.3.3
   7-8-Diaminononanoate + ATP + CO2 → Dethiobiotin + ADP + Phosphate + 3 H+  (cytosol)
   Genes: sgl:SG1466

3. Biotin:CoA ligase (AMP-forming), EC 6.2.1.11, 6.3.4.10, 6.3.4.11
   BIOT + ATP → Biotinyl-5-AMP + PPi  (cytosol)
   Genes: wci:WS105_0555 or cmiu:B1H56_05315

4. Biotinyl-5'-AMP:apo-[carboxylase] ligase (AMP-forming), EC 6.3.4.10, 6.3.4.11, 6.3.4.15
   Apo-[carboxylase] + Biotinyl-5-AMP ⇌ AMP + 2 H+ + Holo-[carboxylase]  (cytosol)
   Genes: wci:WS105_0555 or cmiu:B1H56_05315

Subsystem: Biotin metabolism